One carbon pool by folate in Rickettsiales bacterium Ac37b
Subsystem of KBase model GCF_000746585.1, a genome-scale metabolic model of Rickettsiales bacterium Ac37b. It holds 5 reactions and 2 genes.
The model file names no subsystems; reactions are grouped by the subsystem or pathway that their identifiers have in BiGG, VMH, KEGG or MetaCyc, so a group may be only a fragment of its pathway.

1. 5,10-methylenetetrahydrofolate:NADP+ oxidoreductase (rxn00907_c0), EC 1.5.1.5
   NADP + 5-10-Methylenetetrahydrofolate ⇌ NADPH + 5-10-Methenyltetrahydrofolate  (cytosol)
   Genes: NOVO_RS01505
   KEGG R01220

2. 5,10-Methenyltetrahydrofolate 5-hydrolase(decyclizing) (rxn01211_c0), EC 3.5.4.9
   H2O + 5-10-Methenyltetrahydrofolate ⇌ H+ + 10-Formyltetrahydrofolate  (cytosol)
   Genes: NOVO_RS01505
   KEGG R01655

3. 5-Formyltetrahydrofolate cyclo-ligase (ADP-forming) (rxn01653_c0), EC 6.3.3.2
   ATP + 5-Formyltetrahydrofolate → ADP + Phosphate + 5-10-Methenyltetrahydrofolate  (cytosol)
   Genes: NOVO_RS03135
   KEGG R02301

4. 5-methyltetrahydrofolate:NADP+ oxidoreductase (rxn00910_c0), EC 1.5.1.20
   NADPH + H+ + 5-10-Methylenetetrahydrofolate → NADP + 5-Methyltetrahydrofolate  (cytosol)
   KEGG R01224

5. 5,6,7,8-Tetrahydrofolate:NADP+ oxidoreductase (rxn00686_c0), EC 1.5.1.3
   NADPH + H+ + Dihydrofolate → NADP + Tetrahydrofolate  (cytosol)
   KEGG R00939